A KEGG organism pathway
Organism: Aspergillus luchuensis (Eukaryotes > Fungi > Ascomycetes > Eurotiomycetes)
Derived from the reference map by orthology, which does not show that the pathway is active here.

Reaction sequence 1:
1. trans,trans-Farnesyl diphosphate => Presqualene diphosphate. 2 trans,trans-Farnesyl diphosphate <=> Diphosphate + Presqualene diphosphate (R00702, EC 2.5.1.21). Catalysed by farnesyl-diphosphate farnesyltransferase: ERG9_1 (AKAW2_10929S), ERG9_3 (AKAW2_81142A).
2. Presqualene diphosphate => Squalene. Presqualene diphosphate + NADPH + H+ <=> Diphosphate + Squalene + NADP+ (R02872, EC 2.5.1.21). Catalysed by farnesyl-diphosphate farnesyltransferase: ERG9_1, ERG9_3.
3. Squalene => (S)-2,3-Epoxysqualene. Squalene + Oxygen + [Reduced NADPH---hemoprotein reductase] <=> (S)-2,3-Epoxysqualene + [Oxidized NADPH---hemoprotein reductase] + H2O (R02874, EC 1.14.14.17). Catalysed by squalene monooxygenase: ERG1 (AKAW2_50776S).
4. (S)-2,3-Epoxysqualene <=> Lanosterol (R03199, EC 5.4.99.7). Catalysed by lanosterol synthase: ERG7_3 (AKAW2_40649S).
5. Lanosterol => 4,4-Dimethyl-5alpha-cholesta-8,14,24-trien-3beta-ol. Lanosterol + 3 [Reduced NADPH---hemoprotein reductase] + 3 Oxygen <=> 4,4-Dimethyl-5alpha-cholesta-8,14,24-trien-3beta-ol + Formate + 3 [Oxidized NADPH---hemoprotein reductase] + 4 H2O (R05640, EC 1.14.14.154). Catalysed by sterol 14alpha-demethylase: ERG11_1 (AKAW2_20184S), ERG11_2 (AKAW2_80194S).
6. 4,4-Dimethyl-5alpha-cholesta-8,14,24-trien-3beta-ol => 14-Demethyllanosterol. 14-Demethyllanosterol + NADP+ <=> 4,4-Dimethyl-5alpha-cholesta-8,14,24-trien-3beta-ol + NADPH + H+ (R05639, EC 1.3.1.70). Catalysed by Delta14-sterol reductase: AKAW2_20777A, ERG24 (AKAW2_31244S).
7. 14-Demethyllanosterol => 4alpha-Methylzymosterol-4-carboxylate. 14-Demethyllanosterol + 6 Ferrocytochrome b5 + 3 Oxygen + 6 H+ <=> 4alpha-Methylzymosterol-4-carboxylate + 6 Ferricytochrome b5 + 4 H2O (R07509, EC 1.14.18.9). Catalysed by methylsterol monooxygenase: ERG25 (AKAW2_40689A), AKAW2_50990S.
8. 4alpha-Methylzymosterol-4-carboxylate => 3-Keto-4-methylzymosterol. 4alpha-Methylzymosterol-4-carboxylate + NADP+ <=> 3-Keto-4-methylzymosterol + NADPH + H+ + CO2 (R07494, EC 1.1.1.170). Catalysed by sterol-4alpha-carboxylate 3-dehydrogenase (decarboxylating): ERG26 (AKAW2_60401A).
9. 3-Keto-4-methylzymosterol => 4alpha-Methylzymosterol. 3-Keto-4-methylzymosterol + NADPH + H+ <=> 4alpha-Methylzymosterol + NADP+ (R07495, EC 1.1.1.270). Catalysed by 3-keto steroid reductase: ERG27 (AKAW2_51484A).
10. 4alpha-Methylzymosterol => 4alpha-Carboxy-5alpha-cholesta-8,24-dien-3beta-ol. 4alpha-Methylzymosterol + 6 Ferrocytochrome b5 + 3 Oxygen + 6 H+ <=> 4alpha-Carboxy-5alpha-cholesta-8,24-dien-3beta-ol + 6 Ferricytochrome b5 + 4 H2O (R12403, EC 1.14.18.9). Catalysed by methylsterol monooxygenase: ERG25, AKAW2_50990S.
11. 4alpha-Carboxy-5alpha-cholesta-8,24-dien-3beta-ol => Zymosterone. 4alpha-Carboxy-5alpha-cholesta-8,24-dien-3beta-ol + NADP+ <=> Zymosterone + NADPH + H+ + CO2 (R12404, EC 1.1.1.170). Catalysed by sterol-4alpha-carboxylate 3-dehydrogenase (decarboxylating): ERG26.
12. Zymosterone => Zymosterol. Zymosterone + NADPH + H+ <=> Zymosterol + NADP+ (R12405, EC 1.1.1.270). Catalysed by 3-keto steroid reductase: ERG27.
13. Zymosterol => Fecosterol. S-Adenosyl-L-methionine + Zymosterol <=> S-Adenosyl-L-homocysteine + Fecosterol (R04427, EC 2.1.1.41). Catalysed by sterol 24-C-methyltransferase: ERG6 (AKAW2_40856S), AKAW2_51426S.
14. Fecosterol <=> Episterol (R07497). Catalysed by C-8 sterol isomerase: ERG2 (AKAW2_20503S).
15. Episterol => 5-Dehydroepisterol. Episterol + 2 Ferrocytochrome b5 + Oxygen + 2 H+ <=> 5-Dehydroepisterol + 2 Ferricytochrome b5 + 2 H2O (R07491, EC 1.14.19.20). Catalysed by Delta7-sterol 5-desaturase: ERG3 (AKAW2_60670A), AKAW2_70254A.
16. 5-Dehydroepisterol => Ergosta-5,7,22,24(28)-tetraen-3beta-ol. 5-Dehydroepisterol + NADPH + H+ + Oxygen <=> Ergosta-5,7,22,24(28)-tetraen-3beta-ol + NADP+ + 2 H2O (R07506, EC 1.14.19.41). Catalysed by sterol 22-desaturase: ERG5_1 (AKAW2_20450S), ERG5_2 (AKAW2_80298S).
17. Ergosta-5,7,22,24(28)-tetraen-3beta-ol => Ergosterol. Ergosterol + NADP+ <=> Ergosta-5,7,22,24(28)-tetraen-3beta-ol + NADPH + H+ (R05641, EC 1.3.1.71). Catalysed by Delta24(24(1))-sterol reductase: ERG4_1 (AKAW2_11325S), ERG4_2 (AKAW2_41204S).
18. Ergosterol => Vitamin D2. Ergosterol + hn <=> Vitamin D2 (R03677). Non-enzymatic.

Reaction sequence 2 (genes listed for only part of it):
1. trans,trans-Farnesyl diphosphate => Presqualene diphosphate. Reaction R00702 (ERG9_1, ERG9_3), as in step 1 of reaction sequence 1.
2. Presqualene diphosphate => Squalene. Reaction R02872 (ERG9_1, ERG9_3), as in step 2 of reaction sequence 1.
3. Squalene => (S)-2,3-Epoxysqualene. Reaction R02874 (ERG1), as in step 3 of reaction sequence 1.
4. (S)-2,3-Epoxysqualene => Lanosterol. Reaction R03199 (ERG7_3), as in step 4 of reaction sequence 1.
5. Lanosterol => 4,4-Dimethyl-5alpha-cholesta-8,14,24-trien-3beta-ol. Reaction R05640 (ERG11_1, ERG11_2), as in step 5 of reaction sequence 1.
6. 4,4-Dimethyl-5alpha-cholesta-8,14,24-trien-3beta-ol => 14-Demethyllanosterol. Reaction R05639 (AKAW2_20777A, ERG24), as in step 6 of reaction sequence 1.
7. 14-Demethyllanosterol => 4alpha-Methylzymosterol-4-carboxylate. Reaction R07509 (ERG25, AKAW2_50990S), as in step 7 of reaction sequence 1.
8. 4alpha-Methylzymosterol-4-carboxylate => 3-Keto-4-methylzymosterol. Reaction R07494 (ERG26), as in step 8 of reaction sequence 1.
9. 3-Keto-4-methylzymosterol => 4alpha-Methylzymosterol. Reaction R07495 (ERG27), as in step 9 of reaction sequence 1.
10. 4alpha-Methylzymosterol => 4alpha-Carboxy-5alpha-cholesta-8,24-dien-3beta-ol. Reaction R12403 (ERG25, AKAW2_50990S), as in step 10 of reaction sequence 1.
11. 4alpha-Carboxy-5alpha-cholesta-8,24-dien-3beta-ol => Zymosterone. Reaction R12404 (ERG26), as in step 11 of reaction sequence 1.
12. Zymosterone => Zymosterol. Reaction R12405 (ERG27), as in step 12 of reaction sequence 1.
13. Zymosterol <=> 5alpha-Cholest-8-en-3beta-ol. Reaction R07498. No gene is listed for this step.
14. 5alpha-Cholest-8-en-3beta-ol => Lathosterol. Lathosterol <=> 5alpha-Cholest-8-en-3beta-ol (R03353, EC 5.3.3.5). Catalysed by cholestenol Delta-isomerase: AKAW2_10302A, AKAW2_70966S.
15. Lathosterol => 7-Dehydrocholesterol. Lathosterol + 2 Ferrocytochrome b5 + Oxygen + 2 H+ <=> 7-Dehydrocholesterol + 2 Ferricytochrome b5 + 2 H2O (R07215, EC 1.14.19.20). Catalysed by Delta7-sterol 5-desaturase: ERG3, AKAW2_70254A.
16. 7-Dehydrocholesterol => Cholesterol. Reaction R01451 or R01456. No gene is listed for this step.

Further reactions:
Cycloartenol => 24-Methylidenecycloartanol. Cycloartenol + S-Adenosyl-L-methionine <=> 24-Methylidenecycloartanol + S-Adenosyl-L-homocysteine (R07481, EC 2.1.1.41). Catalysed by sterol 24-C-methyltransferase: ERG6, AKAW2_51426S.
Obtusifoliol => 4alpha-Methyl-5alpha-ergosta-8,14,24(28)-trien-3beta-ol. Obtusifoliol + 3 [Reduced NADPH---hemoprotein reductase] + 3 Oxygen <=> 4alpha-Methyl-5alpha-ergosta-8,14,24(28)-trien-3beta-ol + Formate + 3 [Oxidized NADPH---hemoprotein reductase] + 4 H2O (R05731, EC 1.14.14.154). Catalysed by sterol 14alpha-demethylase: ERG11_1, ERG11_2.
4alpha-Methyl-5alpha-ergosta-8,14,24(28)-trien-3beta-ol => 4alpha-Methylfecosterol. 4alpha-Methyl-5alpha-ergosta-8,14,24(28)-trien-3beta-ol + NADPH + H+ <=> 4alpha-Methylfecosterol + NADP+ (R07483, EC 1.3.1.70). Catalysed by Delta14-sterol reductase: AKAW2_20777A, ERG24.
4alpha-Methylfecosterol <=> 24-Methylenelophenol (R07484, EC 5.3.3.5). Catalysed by cholestenol Delta-isomerase: AKAW2_10302A, AKAW2_70966S.
Delta7-Avenasterol => 5-Dehydroavenasterol. Delta7-Avenasterol + 2 Ferrocytochrome b5 + Oxygen + 2 H+ <=> 5-Dehydroavenasterol + 2 Ferricytochrome b5 + 2 H2O (R07486, EC 1.14.19.20). Catalysed by Delta7-sterol 5-desaturase: ERG3, AKAW2_70254A.
Episterol => 5,7,24(28)-Ergostatrienol. Episterol + 2 Ferrocytochrome b5 + Oxygen + 2 H+ <=> 5,7,24(28)-Ergostatrienol + 2 Ferricytochrome b5 + 2 H2O (R07505). Catalysed by Delta7-sterol 5-desaturase: ERG3, AKAW2_70254A.
Lanosterol => 4,4-Dimethyl-5alpha-cholesta-8,14,24-trien-3beta-ol. Lanosterol + 6 Reduced ferredoxin + 6 H+ + 3 Oxygen <=> 4,4-Dimethyl-5alpha-cholesta-8,14,24-trien-3beta-ol + Formate + 6 Oxidized ferredoxin + 4 H2O (R12323, EC 1.14.15.36). Catalysed by sterol 14alpha-demethylase: ERG11_1, ERG11_2.
Zymosterol <=> 5alpha-Cholesta-7,24-dien-3beta-ol (R04804, EC 5.3.3.5). Catalysed by cholestenol Delta-isomerase: AKAW2_10302A, AKAW2_70966S.
Cholesterol <=> Cholesterol ester. Acyl-CoA + Cholesterol <=> CoA + Cholesterol ester (R01461, EC 2.3.1.26). Catalysed by sterol O-acyltransferase: AKAW2_31133A.
Cholesterol ester => Cholesterol. Cholesterol ester + H2O <=> Cholesterol + Fatty acid (R01462, EC 3.1.1.13). Catalysed by lysosomal acid lipase/cholesteryl ester hydrolase: TGL1 (AKAW2_11778A); TAG lipase / steryl ester hydrolase / phospholipase A2 / LPA acyltransferase: AKAW2_51350A.

Compounds on the reference map, across all species:
Cholesterol; trans,trans-Farnesyl diphosphate; Squalene; (S)-2,3-Epoxysqualene; 7-Dehydrocholesterol; Lathosterol; Calcidiol; Calcitriol; Ergosterol; Lanosterol; beta-Sitosterol; Campesterol; Desmosterol; Cycloartenol; Obtusifoliol; Cycloeucalenol; Cholesterol ester; Presqualene diphosphate; 5alpha-Cholest-8-en-3beta-ol; Fecosterol; 4alpha-Methylzymosterol; 7-Dehydrodesmosterol; 14-Demethyllanosterol; 24,25-Dihydrolanosterol; Zymosterol; 5alpha-Cholesta-7,24-dien-3beta-ol; Ergosta-5,7,22,24(28)-tetraen-3beta-ol; Vitamin D2; Stigmasterol; Vitamin D3; Secalciferol; Brassicasterol; Isofucosterol; 24-Methylidenecycloartanol; 4,4-Dimethyl-5alpha-cholesta-8,14,24-trien-3beta-ol; 4alpha-Methyl-5alpha-ergosta-8,14,24(28)-trien-3beta-ol; 24-Methylenelophenol; 24-Ethylidenelophenol; 4alpha-Methylfecosterol; Episterol; 5-Dehydroepisterol; 24-Methylenecholesterol; Delta7-Avenasterol; 5-Dehydroavenasterol; 4alpha-Methylzymosterol-4-carboxylate; 3-Keto-4-methylzymosterol; 4,4-Dimethyl-5alpha-cholesta-8-en-3beta-ol; Calcitetrol; 24-epi-Campesterol; 4alpha-Carboxy-5alpha-cholesta-8,24-dien-3beta-ol; 3beta-Hydroxy-4beta,14alpha-dimethyl-9beta,19-cyclo-5alpha-ergost-24(24(1))-en-4alpha-carboxylate; 3beta-Hydroxyergosta-7,24(24(1))-dien-4alpha-carboxylate; 4alpha-Carboxy-stigmasta-7,24(24(1))-dien-3beta-ol; Cycloeucalenone; Episterone; Avenastenone; Zymosterone

The pathway described above: Steroid biosynthesis - Aspergillus luchuensis
KEGG pathway aluc00100
Class: Metabolism > Lipid metabolism

Modules complete in this genome:
Ergocalciferol biosynthesis, FPP => ergosterol/ergocalciferol (M00102)

Related pathways:
Terpenoid backbone biosynthesis
